Organism: Staphylococcus saccharolyticus. Proteins placed by automatic annotation (unreviewed entries).

Other members. Genes: lspA (NCTC11807_01862, A0A380H724)

Pathway: lipoprotein biosynthesis (signal peptide cleavage) (protein modification) in Staphylococcus saccharolyticus.
